1-deoxy-D-xylulose 5-phosphate biosynthesis in Persicirhabdus sediminis

Class: Metabolic intermediate biosynthesis. Proteins placed by automatic annotation (unreviewed entries).

Sub-pathway: 1-deoxy-D-xylulose 5-phosphate from D-glyceraldehyde 3-phosphate and pyruvate
Step 1 of 1: 1-deoxy-D-xylulose-5-phosphate synthase (EC 2.2.1.7). Genes: dxs (JIN82_08400, A0A8J7MCJ4)
  D-glyceraldehyde 3-phosphate + pyruvate + H(+) = 1-deoxy-D-xylulose 5-phosphate + CO2 [RHEA:12605]
